Gluconeogenesis in Schistosoma curassoni

Class: Carbohydrate biosynthesis. Proteins placed by automatic annotation (unreviewed entries).

Member: fructose-bisphosphatase (EC 3.1.3.11). Genes: SCUD_LOCUS7316 (A0A183JX71)
  beta-D-fructose 1,6-bisphosphate + H2O = beta-D-fructose 6-phosphate + phosphate [RHEA:11064]
Member: triose-phosphate isomerase (EC 5.3.1.1). Genes: SCUD_LOCUS1888 (A0A183JGR5), SCUD_LOCUS16581 (A0A183KNF3)
  D-glyceraldehyde 3-phosphate = dihydroxyacetone phosphate [RHEA:18585]
